Organism: Oropetium thomaeum
Source: MapMan bin assignment (PLAZA 5.0)

Genes assigned to this bin (3):
- Ot_Chr3_g11510
- Ot_Chr5_g03998
- Ot_Chr5_gn36254

MapMan bin: Lipid metabolism > glycerolipid biosynthesis > phosphatidylcholine > phospho-base N-methyltransferase
Identifier: 5.2.5.1
Parent bin: Lipid metabolism > glycerolipid biosynthesis > phosphatidylcholine
